Pathway: One carbon pool by folate - Babesia microti
KEGG pathway bmic00670
Organism: Babesia microti (Eukaryotes > Protists > Alveolates > Apicomplexans)
Genes are placed on KEGG's reference pathway by orthology. The organism may not use every step.
Class: Metabolism > Metabolism of cofactors and vitamins

[Reactions]
* Tetrahydrofolate <=> 5,10-Methylenetetrahydrofolate. 5,10-Methylenetetrahydrofolate + Glycine + H2O <=> Tetrahydrofolate + L-Serine (R00945, EC 2.1.2.1). Catalysed by glycine hydroxymethyltransferase: BMR1_02g01250.
* Tetrahydrofolate <=> 5,10-Methylenetetrahydrofolate. [Protein]-S8-aminomethyldihydrolipoyllysine + Tetrahydrofolate <=> Dihydrolipoylprotein + 5,10-Methylenetetrahydrofolate + Ammonia (R04125, EC 2.1.2.10). Catalysed by glycine cleavage system T protein (aminomethyltransferase): BMR1_02g03180.
* 5,10-Methylenetetrahydrofolate <=> Dihydrofolate. dUMP + 5,10-Methylenetetrahydrofolate <=> Dihydrofolate + dTMP (R02101, EC 2.1.1.45). Catalysed by dihydrofolate reductase / thymidylate synthase: BMR1_02g03680.
* Dihydrofolate <=> Tetrahydrofolate. Tetrahydrofolate + NAD+ <=> Dihydrofolate + NADH + H+ (R00936, EC 1.5.1.3). Catalysed by dihydrofolate reductase / thymidylate synthase: BMR1_02g03680.
* Dihydrofolate <=> Tetrahydrofolate. Tetrahydrofolate + NADP+ <=> Dihydrofolate + NADPH + H+ (R00939, EC 1.5.1.3). Catalysed by dihydrofolate reductase / thymidylate synthase: BMR1_02g03680.
* 5,10-Methenyltetrahydrofolate => Folinic acid. Folinic acid <=> 5,10-Methenyltetrahydrofolate + H2O (R02300, EC 2.1.2.10). Catalysed by glycine cleavage system T protein (aminomethyltransferase): BMR1_02g03180.
* Folate => Tetrahydrofolate. Tetrahydrofolate + 2 NAD+ <=> Folate + 2 NADH + 2 H+ (R00937, EC 1.5.1.3). Catalysed by dihydrofolate reductase / thymidylate synthase: BMR1_02g03680.
* Folate => Tetrahydrofolate. Tetrahydrofolate + 2 NADP+ <=> Folate + 2 NADPH + 2 H+ (R00940, EC 1.5.1.3). Catalysed by dihydrofolate reductase / thymidylate synthase: BMR1_02g03680.
* Folate <=> Dihydrofolate. Dihydrofolate + NAD+ <=> Folate + NADH + H+ (R02235, EC 1.5.1.3). Catalysed by dihydrofolate reductase / thymidylate synthase: BMR1_02g03680.
* Folate <=> Dihydrofolate. Dihydrofolate + NADP+ <=> Folate + NADPH + H+ (R02236, EC 1.5.1.3). Catalysed by dihydrofolate reductase / thymidylate synthase: BMR1_02g03680.
